Regulon: Migut.H00183 targets
Species: Mimulus guttatus
Database: PlantRegMap
Method: promoter scan with the factor's binding motif, no further support

Genes with the motif in their promoter (682):
Migut.J00868, Migut.I00661, Migut.J01478, Migut.N02478, Migut.B00425, Migut.A00190, Migut.G00534, Migut.N01476, Migut.E01701, Migut.N02640, Migut.N02235, Migut.N02882, Migut.A00231, Migut.L00200, Migut.N01711, Migut.E00869, Migut.A01060, Migut.F00243, Migut.N02199, Migut.C01380, Migut.O00659, Migut.H01569, Migut.O00220, Migut.C01307, Migut.D01020,
Migut.M00769, Migut.K01461, Migut.N01510, Migut.E01095, Migut.F00359, Migut.H02286, Migut.N00837, Migut.N02744, Migut.N02579, Migut.A00680, Migut.L00735, Migut.M00954, Migut.E00559, Migut.F00968, Migut.J00844, Migut.D01853, Migut.C00274, Migut.B01873, Migut.H01686, Migut.L00955, Migut.E00801, Migut.N00952, Migut.H00308, Migut.G01102, Migut.E00286,
Migut.K01185, Migut.L00007, Migut.N03159, Migut.H00385, Migut.H01043, Migut.D01804, Migut.J01227, Migut.L00348, Migut.O00775, Migut.G01313, Migut.A00642, Migut.I01047, Migut.E00899, Migut.H01402, Migut.G00202, Migut.D01621, Migut.A00084, Migut.M01540, Migut.F01937, Migut.M00772, Migut.B01118, Migut.G00093, Migut.A00444, Migut.M00732, Migut.M00933,
Migut.C00330, Migut.L01706, Migut.K00993, Migut.N02549, Migut.H00384, Migut.G00084, Migut.H01619, Migut.J00787, Migut.L01898, Migut.I00244, Migut.M01241, Migut.D00638, Migut.N02679, Migut.J01095, Migut.J01249, Migut.E01340, Migut.B00623, Migut.A00388, Migut.B01060, Migut.E00856, Migut.H02417, Migut.M01706, Migut.L00087, Migut.B01291, Migut.N01775,
Migut.C00778, Migut.J01053, Migut.E00791, Migut.N02218, Migut.H00259, Migut.F00655, Migut.J01672, Migut.M01962, Migut.F00932, Migut.B01872, Migut.N00383, Migut.L01201, Migut.C00387, Migut.A00123, Migut.O00237, Migut.A00779, Migut.K00089, Migut.B01079, Migut.N02112, Migut.E01792, Migut.N02197, Migut.D02304, Migut.D00221, Migut.K01345, Migut.H00854,
Migut.H02483, Migut.C00987, Migut.K00966, Migut.M01220, Migut.C00272, Migut.E00713, Migut.A00104, Migut.M01479, Migut.N00430, Migut.O00229, Migut.I00270, Migut.B00753, Migut.B01153, Migut.N00761, Migut.G00008, Migut.C01090, Migut.E01238, Migut.E00454, Migut.A00086, Migut.H01699, Migut.N00964, Migut.D02387, Migut.D00103, Migut.E00136, Migut.F00447,
Migut.B01342, Migut.E00644, Migut.L00846, Migut.C00606, Migut.J01214, Migut.K00733, Migut.D00610, Migut.N02723, Migut.H00268, Migut.B01152, Migut.C00766, Migut.D00081, Migut.E01209, Migut.J00964, Migut.H00682, Migut.O00746, Migut.K00695, Migut.H02145, Migut.M01717, Migut.N03216, Migut.H00713, Migut.M01097, Migut.J01834, Migut.B01634, Migut.N02497,
Migut.N03196, Migut.N01427, Migut.I01091, Migut.I00491, Migut.M01985, Migut.I00191, Migut.C01022, Migut.G01067, Migut.J00524, Migut.J00644, Migut.M00534, Migut.L01714, Migut.F00527, Migut.M01788, Migut.A00384, Migut.O00311, Migut.A00279, Migut.E01444, Migut.L00530, Migut.K00149, Migut.N00631, Migut.D02412, Migut.A00001, Migut.D01022, Migut.D02400,
Migut.I00329, Migut.H01612, Migut.K01032, Migut.F00453, Migut.C00568, Migut.N03237, Migut.E01543, Migut.M01708, Migut.H00857, Migut.E01063, Migut.F00610, Migut.N00977, Migut.M01838, Migut.D00690, Migut.L00573, Migut.H00865, Migut.M01961, Migut.L01115, Migut.B00823, Migut.D00368, Migut.J00661, Migut.N01844, Migut.J01519, Migut.N02057, Migut.M01725,
Migut.H00749, Migut.M01590, Migut.M00414, Migut.F01012, Migut.J00667, Migut.J01735, Migut.A00714, Migut.E00861, Migut.M00126, Migut.L00355, Migut.H01664, Migut.H01512, Migut.N02383, Migut.H00140, Migut.J00784, Migut.A00056, Migut.F01263, Migut.C00529, Migut.N01964, Migut.C00827, Migut.M00707, Migut.G00543, Migut.B00892, Migut.L01776, Migut.G00931,
Migut.K01092, Migut.I00541, Migut.N02967, Migut.I00028, Migut.K01275, Migut.G01213, Migut.A01070, Migut.N01828, Migut.H01299, Migut.D02571, Migut.G01052, Migut.E00308, Migut.B00986, Migut.A01129, Migut.E01174, Migut.N01006, Migut.H01113, Migut.H00098, Migut.O00735, Migut.I00914, Migut.H02202, Migut.N02526, Migut.H02478, Migut.G00111, Migut.N02245,
Migut.K01466, Migut.D00689, Migut.H02548, Migut.L00824, Migut.H01786, Migut.E01710, Migut.F00160, Migut.C00190, Migut.G00863, Migut.K01211, Migut.B00539, Migut.I00966, Migut.H01228, Migut.N02040, Migut.D00260, Migut.L00389, Migut.N02480, Migut.D00571, Migut.F02037, Migut.D00102, Migut.L01309, Migut.H01712, Migut.L01397, Migut.A00175, Migut.H01017,
Migut.N02128, Migut.K01053, Migut.B01486, Migut.C01348, Migut.G00135, Migut.C01136, Migut.L01271, Migut.A00239, Migut.M00656, Migut.F00747, Migut.C00826, Migut.B00813, Migut.N02825, Migut.C00601, Migut.J00832, Migut.E01178, Migut.M01719, Migut.H01419, Migut.F00399, Migut.K01101, Migut.H02210, Migut.N01778, Migut.L01399, Migut.F00778, Migut.N00577,
Migut.H00272, Migut.F01185, Migut.N01390, Migut.H00720, Migut.J00720, Migut.N00999, Migut.G00325, Migut.D00535, Migut.H01626, Migut.I00343, Migut.D01789, Migut.B01754, Migut.A01012, Migut.H00579, Migut.L01565, Migut.M01229, Migut.B01558, Migut.J01408, Migut.F01011, Migut.M00219, Migut.D02489, Migut.N00803, Migut.J00016, Migut.A00994, Migut.O00461,
Migut.H01120, Migut.D01194, Migut.E01314, Migut.O00921, Migut.C01346, Migut.B01378, Migut.N02784, Migut.G00125, Migut.N01761, Migut.L01133, Migut.M01212, Migut.K00148, Migut.H00191, Migut.N00180, Migut.M01934, Migut.A00348, Migut.A00367, Migut.H01440, Migut.N00101, Migut.K00725, Migut.F00382, Migut.E01318, Migut.B00532, Migut.N01025, Migut.F01399,
Migut.I01083, Migut.D00431, Migut.L00661, Migut.H01234, Migut.E00116, Migut.L01503, Migut.L01398, Migut.C00784, Migut.F00755, Migut.I00690, Migut.M01623, Migut.E01423, Migut.H01428, Migut.K00774, Migut.L00013, Migut.D00361, Migut.J00941, Migut.L01450, Migut.D02244, Migut.H01320, Migut.E00807, Migut.F01339, Migut.N02995, Migut.J01092, Migut.L01969,
Migut.J01660, Migut.E01103, Migut.I00214, Migut.E00542, Migut.D00849, Migut.M01674, Migut.F01344, Migut.A00105, Migut.E01186, Migut.N00024, Migut.M01059, Migut.B00301, Migut.C00095, Migut.D00910, Migut.N00339, Migut.E01715, Migut.A00057, Migut.E01335, Migut.F01605, Migut.G00946, Migut.B00288, Migut.L00612, Migut.H02205, Migut.F00506, Migut.A00087,
Migut.D02197, Migut.D01749, Migut.J00083, Migut.F01811, Migut.N00184, Migut.H00495, Migut.J01656, Migut.G00226, Migut.I01201, Migut.A01004, Migut.F00330, Migut.G00324, Migut.B00400, Migut.O00447, Migut.G01314, Migut.D00209, Migut.K00239, Migut.B00419, Migut.I00366, Migut.M01326, Migut.H01623, Migut.H01211, Migut.C00646, Migut.N01987, Migut.N03337,
Migut.I01107, Migut.G00240, Migut.N02172, Migut.M00783, Migut.K00909, Migut.J00683, Migut.J01566, Migut.H01110, Migut.N03066, Migut.A00153, Migut.K00151, Migut.J01337, Migut.A00475, Migut.H00222, Migut.M00784, Migut.N02411, Migut.O00629, Migut.G01101, Migut.N02321, Migut.H01281, Migut.N00746, Migut.I00266, Migut.J01625, Migut.N02712, Migut.L01796,
Migut.I00247, Migut.D00164, Migut.G00613, Migut.B00224, Migut.K01444, Migut.N00596, Migut.A00391, Migut.J01334, Migut.J00282, Migut.I00409, Migut.E00667, Migut.A00083, Migut.L01365, Migut.I00782, Migut.B00774, Migut.L01594, Migut.H02083, Migut.J01007, Migut.F00294, Migut.J00849, Migut.J01257, Migut.F00027, Migut.H01451, Migut.H01528, Migut.H01117,
Migut.J01020, Migut.L01461, Migut.F00078, Migut.C00164, Migut.N01090, Migut.G00564, Migut.F01810, Migut.D01232, Migut.B01481, Migut.G01247, Migut.H01519, Migut.N02187, Migut.H02044, Migut.L01324, Migut.B00646, Migut.I00934, Migut.H00856, Migut.H02513, Migut.D01563, Migut.D01161, Migut.L01767, Migut.J00652, Migut.N02930, Migut.H02533, Migut.A01084,
Migut.K01078, Migut.C00697, Migut.L01795, Migut.G00275, Migut.E00758, Migut.J00132, Migut.F00970, Migut.D02402, Migut.K00272, Migut.H02022, Migut.D00704, Migut.M00165, Migut.D00284, Migut.N01203, Migut.L00216, Migut.L00867, Migut.N00819, Migut.H00750, Migut.H01568, Migut.N02531, Migut.I00487, Migut.D02028, Migut.M00235, Migut.I00795, Migut.F01324,
Migut.B01817, Migut.J00190, Migut.J00485, Migut.E01382, Migut.C01108, Migut.N00636, Migut.F01036, Migut.C00524, Migut.D00709, Migut.K00032, Migut.M00290, Migut.O00670, Migut.F01325, Migut.D01748, Migut.E00497, Migut.D00559, Migut.J01272, Migut.C00353, Migut.B00068, Migut.J00198, Migut.J01691, Migut.I01030, Migut.F00735, Migut.M01104, Migut.C00014,
Migut.D00262, Migut.N03080, Migut.D02000, Migut.O00204, Migut.M01777, Migut.B00598, Migut.N02131, Migut.N02364, Migut.H01441, Migut.K00131, Migut.E00163, Migut.J00079, Migut.I00772, Migut.N02360, Migut.D02343, Migut.L00392, Migut.B00754, Migut.A00857, Migut.A00509, Migut.N02228, Migut.K01462, Migut.H02342, Migut.F01984, Migut.K00482, Migut.D02293,
Migut.M00193, Migut.B01819, Migut.F00862, Migut.K01443, Migut.K00962, Migut.D00801, Migut.B01134, Migut.M00244, Migut.A00598, Migut.E00923, Migut.M01115, Migut.H02206, Migut.M01112, Migut.C00856, Migut.J00307, Migut.H01961, Migut.N03299, Migut.E01735, Migut.M00479, Migut.D01779, Migut.C01139, Migut.B00730, Migut.N02934, Migut.N00927, Migut.E01429,
Migut.C00706, Migut.H01531, Migut.B01550, Migut.G00653, Migut.M01638, Migut.L00853, Migut.B00942, Migut.I00194, Migut.B01473, Migut.N02903, Migut.N01232, Migut.G00561, Migut.N02322, Migut.L01695, Migut.J01197, Migut.D00311, Migut.E00348, Migut.M01364, Migut.L00741, Migut.M00661, Migut.I00796, Migut.M01741, Migut.J01251, Migut.M01062, Migut.I00146,
Migut.H01942, Migut.H01665, Migut.A00948, Migut.L01741, Migut.C00892, Migut.E01810, Migut.H00332, Migut.B00622, Migut.M01846, Migut.N02313, Migut.N01238, Migut.N00538, Migut.B01001, Migut.K00768, Migut.H01341, Migut.I00218, Migut.A00474, Migut.F00678, Migut.D02460, Migut.L01153, Migut.B00785, Migut.F00437, Migut.N00119, Migut.B01149, Migut.C01005,
Migut.B00894, Migut.N01147, Migut.I00207, Migut.N00931, Migut.D00976, Migut.M00432, Migut.D02418
